7,8-dihydroneopterin triphosphate biosynthesis in Saccharomonospora piscinae

Class: Cofactor biosynthesis. Proteins placed by automatic annotation (unreviewed entries).

Sub-pathway: 7,8-dihydroneopterin triphosphate from GTP
Step 1 of 1: GTP cyclohydrolase I (EC 3.5.4.16). Genes: folE (B1813_11945, A0A1V9A706)
  GTP + H2O = 7,8-dihydroneopterin 3'-triphosphate + formate + H(+) [RHEA:17473]
